Phosphatidylinositol signaling system - Bombus bifarius (two-form bumblebee)
KEGG pathway bbif04070
Organism: Bombus bifarius (two-form bumblebee) (Eukaryotes > Animals > Insects > Hymenoptera)
The steps and any description are KEGG's general ones. This genome's genes are matched to them by orthology.
Class: Environmental Information Processing > Signal transduction

Reactions
- 1D-myo-Inositol 3-phosphate => myo-Inositol. 1D-myo-Inositol 3-phosphate + H2O <=> myo-Inositol + Orthophosphate (R01187, EC 3.1.3.25). Catalysed by myo-inositol-1(or 4)-monophosphatase: 117204807, 117204808, 117210310, 117213019.
- myo-Inositol + CDP-diacylglycerol => 1-Phosphatidyl-D-myo-inositol. CDP-diacylglycerol + myo-Inositol <=> CMP + 1-Phosphatidyl-D-myo-inositol (R01802, EC 2.7.8.11). Catalysed by CDP-diacylglycerol--inositol 3-phosphatidyltransferase: Pis (117205518).
- 1-Phosphatidyl-D-myo-inositol => 1,2-Diacyl-sn-glycerol + Inositol 1-phosphate. 1-Phosphatidyl-D-myo-inositol + H2O <=> Inositol 1-phosphate + 1,2-Diacyl-sn-glycerol (R03332, EC 3.1.4.11). Catalysed by phosphatidylinositol phospholipase C, gamma-1: sl (117208499); phosphatidylinositol phospholipase C, beta: 117204741, 117210465, Plc21C (117212317); phosphatidylinositol phospholipase C, epsilon: 117204294.
- Inositol 1-phosphate => myo-Inositol. Inositol 1-phosphate + H2O <=> myo-Inositol + Orthophosphate (R01185, EC 3.1.3.25). Catalysed by myo-inositol-1(or 4)-monophosphatase: 117204807, 117204808, 117210310, 117213019.
- 1,2-Diacyl-sn-glycerol => Phosphatidate. ATP + 1,2-Diacyl-sn-glycerol <=> ADP + Phosphatidate (R02240, EC 2.7.1.107). Catalysed by diacylglycerol kinase (ATP): 117204296, Dgkepsilon (117205244), 117211447, rdgA (117214704), Dgk (117215854).
- Phosphatidate => CDP-diacylglycerol. CTP + Phosphatidate <=> Diphosphate + CDP-diacylglycerol (R01799, EC 2.7.7.41). Catalysed by phosphatidate cytidylyltransferase: Cds (117209595).
- 1-Phosphatidyl-D-myo-inositol => 1-Phosphatidyl-1D-myo-inositol 4-phosphate. ATP + 1-Phosphatidyl-D-myo-inositol <=> ADP + 1-Phosphatidyl-1D-myo-inositol 4-phosphate (R03361, EC 2.7.1.67). Catalysed by phosphatidylinositol 4-kinase A: Pi4KIIIalpha (117215892); phosphatidylinositol 4-kinase type 2: Pi4KIIalpha (117209935); phosphatidylinositol 4-kinase B: fwd (117210043).
- 1-Phosphatidyl-1D-myo-inositol 4-phosphate => 1-Phosphatidyl-D-myo-inositol 4,5-bisphosphate. ATP + 1-Phosphatidyl-1D-myo-inositol 4-phosphate <=> ADP + 1-Phosphatidyl-D-myo-inositol 4,5-bisphosphate (R03469, EC 2.7.1.68). Catalysed by 1-phosphatidylinositol-4-phosphate 5-kinase: PIP5K59B (117215852).
- 1-Phosphatidyl-D-myo-inositol 4,5-bisphosphate => D-myo-Inositol 1,4,5-trisphosphate + 1,2-Diacyl-sn-glycerol. 1-Phosphatidyl-D-myo-inositol 4,5-bisphosphate + H2O <=> D-myo-Inositol 1,4,5-trisphosphate + 1,2-Diacyl-sn-glycerol (R03435, EC 3.1.4.11). Catalysed by phosphatidylinositol phospholipase C, gamma-1: sl; phosphatidylinositol phospholipase C, beta: 117204741, 117210465, Plc21C; phosphatidylinositol phospholipase C, epsilon: 117204294.
- D-myo-Inositol 1,4,5-trisphosphate => 1D-myo-Inositol 1,4-bisphosphate. D-myo-Inositol 1,4,5-trisphosphate + H2O <=> 1D-myo-Inositol 1,4-bisphosphate + Orthophosphate (R03394, EC 3.1.3.56). Catalysed by inositol polyphosphate 5-phosphatase INPP5A: 5PtaseI (117209888).
- 1D-myo-Inositol 1,4-bisphosphate => myo-Inositol 4-phosphate. 1D-myo-Inositol 1,3,4-trisphosphate + H2O <=> D-myo-Inositol 3,4-bisphosphate + Orthophosphate (R03427, EC 3.1.3.57). Catalysed by inositol polyphosphate 1-phosphatase: Ipp (117210778).
- myo-Inositol 4-phosphate => myo-Inositol. myo-Inositol 4-phosphate + H2O <=> myo-Inositol + Orthophosphate (R01186, EC 3.1.3.25). Catalysed by myo-inositol-1(or 4)-monophosphatase: 117204807, 117204808, 117210310, 117213019.
- D-myo-Inositol 1,4,5-trisphosphate => 1D-myo-Inositol 1,3,4,5-tetrakisphosphate. ATP + D-myo-Inositol 1,4,5-trisphosphate <=> ADP + 1D-myo-Inositol 1,3,4,5-tetrakisphosphate (R03433, EC 2.7.1.127). Catalysed by 1D-myo-inositol-triphosphate 3-kinase: IP3K1 (117205915), IP3K2 (117213407).
- 1D-myo-Inositol 1,3,4,5-tetrakisphosphate => 1D-myo-Inositol 1,3,4-trisphosphate. 1D-myo-Inositol 1,3,4,5-tetrakisphosphate + H2O <=> 1D-myo-Inositol 1,3,4-trisphosphate + Orthophosphate (R03430, EC 3.1.3.56). Catalysed by inositol polyphosphate 5-phosphatase INPP5A: 5PtaseI.
- 1D-myo-Inositol 1,3,4-trisphosphate => D-myo-Inositol 3,4-bisphosphate. 1D-myo-Inositol 1,4-bisphosphate + H2O <=> myo-Inositol 4-phosphate + Orthophosphate (R03393, EC 3.1.3.57). Catalysed by inositol polyphosphate 1-phosphatase: Ipp.
- 1D-myo-Inositol 1,3,4-trisphosphate => 1D-myo-Inositol 1,3,4,6-tetrakisphosphate. ATP + 1D-myo-Inositol 1,3,4-trisphosphate <=> ADP + 1D-myo-Inositol 1,3,4,6-tetrakisphosphate (R03429, EC 2.7.1.159). Catalysed by inositol-1,3,4-trisphosphate 5/6-kinase / inositol-tetrakisphosphate 1-kinase: 117209626.
- 1D-myo-Inositol 1,3,4,6-tetrakisphosphate => 1D-myo-Inositol 1,3,4,5,6-pentakisphosphate. ATP + 1D-myo-Inositol 1,3,4,6-tetrakisphosphate <=> ADP + 1D-myo-Inositol 1,3,4,5,6-pentakisphosphate (R03478, EC 2.7.1.140). Catalysed by inositol-polyphosphate multikinase: Ipk2 (117207299).
- 1D-myo-Inositol 1,3,4,5,6-pentakisphosphate => Phytic acid. Phytic acid + ADP <=> 1D-myo-Inositol 1,3,4,5,6-pentakisphosphate + ATP (R05202, EC 2.7.1.158). Catalysed by inositol-pentakisphosphate 2-kinase: Ipk1 (117211009).
- Phytic acid => 1-Diphosinositol pentakisphosphate. ATP + Phytic acid <=> ADP + 1-Diphosinositol pentakisphosphate (R05799, EC 2.7.4.24). Catalysed by inositol-hexakisphosphate/diphosphoinositol-pentakisphosphate 1-kinase: l(1)G0196 (117217208).
- 1-Diphosinositol pentakisphosphate => 1D-myo-Inositol 1,5-bis(diphosphate) 2,3,4,6-tetrakisphosphate. ATP + 1-Diphosinositol pentakisphosphate <=> ADP + 1D-myo-Inositol 1,5-bis(diphosphate) 2,3,4,6-tetrakisphosphate (R10548, EC 2.7.4.21). Catalysed by inositol-hexakisphosphate 5-kinase: Ip6k (117207735).
- Phytic acid => 5-PP-InsP5. ATP + Phytic acid <=> ADP + 5-PP-InsP5 (R09087, EC 2.7.4.21). Catalysed by inositol-hexakisphosphate 5-kinase: Ip6k.
- 5-PP-InsP5 => 1D-myo-Inositol 1,5-bis(diphosphate) 2,3,4,6-tetrakisphosphate. ATP + 5-PP-InsP5 <=> ADP + 1D-myo-Inositol 1,5-bis(diphosphate) 2,3,4,6-tetrakisphosphate (R08964, EC 2.7.4.24). Catalysed by inositol-hexakisphosphate/diphosphoinositol-pentakisphosphate 1-kinase: l(1)G0196.
- 1D-myo-Inositol 1,3,4-trisphosphate => D-myo-Inositol 1,3-bisphosphate. 1D-myo-Inositol 1,3,4-trisphosphate + H2O <=> D-myo-Inositol 1,3-bisphosphate + Orthophosphate (R10950, EC 3.1.3.66). Catalysed by inositol polyphosphate-4-phosphatase: 117211617.
- 1D-myo-Inositol 1,3,4,5-tetrakisphosphate => 1D-myo-Inositol 1,3,4,5,6-pentakisphosphate. ATP + 1D-myo-Inositol 1,3,4,5-tetrakisphosphate <=> ADP + 1D-myo-Inositol 1,3,4,5,6-pentakisphosphate (R10953, EC 2.7.1.151). Catalysed by inositol-polyphosphate multikinase: Ipk2.
- D-myo-Inositol 1,4,5-trisphosphate => 1D-myo-Inositol 1,4,5,6-tetrakisphosphate. ATP + D-myo-Inositol 1,4,5-trisphosphate <=> ADP + 1D-myo-Inositol 1,4,5,6-tetrakisphosphate (R05800, EC 2.7.1.151). Catalysed by inositol-polyphosphate multikinase: Ipk2.
- 1D-myo-Inositol 1,4,5,6-tetrakisphosphate => 1D-myo-Inositol 1,3,4,5,6-pentakisphosphate. ATP + 1D-myo-Inositol 1,4,5,6-tetrakisphosphate <=> ADP + 1D-myo-Inositol 1,3,4,5,6-pentakisphosphate (R05801, EC 2.7.1.151). Catalysed by inositol-polyphosphate multikinase: Ipk2.
- 1-Phosphatidyl-D-myo-inositol 4,5-bisphosphate => 1-Phosphatidyl-1D-myo-inositol 4-phosphate. 1-Phosphatidyl-D-myo-inositol 4,5-bisphosphate + H2O <=> 1-Phosphatidyl-1D-myo-inositol 4-phosphate + Orthophosphate (R04404, EC 3.1.3.36). Catalysed by inositol polyphosphate 5-phosphatase INPP5B/F: Ocrl (117211087); inositol polyphosphate 5-phosphatase INPP5E: INPP5E (117214564); synaptojanin: Synj (117211489).
- 1-Phosphatidyl-1D-myo-inositol 4-phosphate => 1-Phosphatidyl-1D-myo-inositol 3,4-bisphosphate. ATP + 1-Phosphatidyl-1D-myo-inositol 4-phosphate <=> ADP + 1-Phosphatidyl-1D-myo-inositol 3,4-bisphosphate (R05795, EC 2.7.1.154). Catalysed by phosphatidylinositol-4-phosphate 3-kinase: Pi3K68D (117207554); phosphoinositide-3-kinase regulatory subunit alpha/beta/delta: Pi3K21B (117209300).
- 1-Phosphatidyl-1D-myo-inositol 3,4-bisphosphate => 1-Phosphatidyl-1D-myo-inositol 3-phosphate. D-myo-Inositol 3,4-bisphosphate + H2O <=> 1D-myo-Inositol 3-phosphate + Orthophosphate (R04372, EC 3.1.3.66). Catalysed by inositol polyphosphate-4-phosphatase: 117211617.
- 1-Phosphatidyl-1D-myo-inositol 3-phosphate => 1-Phosphatidyl-D-myo-inositol. 1-Phosphatidyl-1D-myo-inositol 3-phosphate + H2O <=> 1-Phosphatidyl-D-myo-inositol + Orthophosphate (R03363, EC 3.1.3.67). Catalysed by phosphatidylinositol-3,4,5-trisphosphate 3-phosphatase and dual-specificity protein phosphatase PTEN: Pten (117210693).
- 1-Phosphatidyl-D-myo-inositol => 1-Phosphatidyl-1D-myo-inositol 3-phosphate. ATP + 1-Phosphatidyl-D-myo-inositol <=> ADP + 1-Phosphatidyl-1D-myo-inositol 3-phosphate (R03362, EC 2.7.1.137, 2.7.1.154). Catalysed by phosphatidylinositol 3-kinase: Pi3K59F (117214699); phosphatidylinositol-4-phosphate 3-kinase: Pi3K68D; phosphoinositide-3-kinase regulatory subunit alpha/beta/delta: Pi3K21B.
- 1-Phosphatidyl-1D-myo-inositol 3-phosphate => 1-Phosphatidyl-1D-myo-inositol 3,5-bisphosphate. ATP + 1-Phosphatidyl-1D-myo-inositol 3-phosphate <=> ADP + 1-Phosphatidyl-1D-myo-inositol 3,5-bisphosphate (R05802, EC 2.7.1.150). Catalysed by 1-phosphatidylinositol-3-phosphate 5-kinase: fab1 (117211411).
- 1-Phosphatidyl-1D-myo-inositol 3,5-bisphosphate => 1-Phosphatidyl-1D-myo-inositol 5-phosphate. 1-Phosphatidyl-1D-myo-inositol 3,5-bisphosphate + H2O <=> 1-Phosphatidyl-1D-myo-inositol 5-phosphate + Orthophosphate (R10928, EC 3.1.3.95). Catalysed by myotubularin-related protein 1/2: mtm (117205910); myotubularin-related protein 3/4: 117216890; myotubularin-related protein 6/7/8: Mtmr6 (117214432); myotubularin-related protein 14: EDTP (117216255).
- 1-Phosphatidyl-1D-myo-inositol 5-phosphate => 1-Phosphatidyl-D-myo-inositol 4,5-bisphosphate. ATP + 1-Phosphatidyl-1D-myo-inositol 5-phosphate <=> ADP + 1-Phosphatidyl-D-myo-inositol 4,5-bisphosphate (R05803, EC 2.7.1.149). Catalysed by 1-phosphatidylinositol-5-phosphate 4-kinase: PIP4K (117208087).
- 1-Phosphatidyl-D-myo-inositol 4,5-bisphosphate => Phosphatidylinositol-3,4,5-trisphosphate. ATP + 1-Phosphatidyl-D-myo-inositol 4,5-bisphosphate <=> ADP + Phosphatidylinositol-3,4,5-trisphosphate (R04545, EC 2.7.1.153). Catalysed by phosphatidylinositol-4,5-bisphosphate 3-kinase catalytic subunit alpha/beta/delta: Pi3K92E (117213983); phosphoinositide-3-kinase regulatory subunit alpha/beta/delta: Pi3K21B.
- Phosphatidylinositol-3,4,5-trisphosphate => 1-Phosphatidyl-D-myo-inositol 4,5-bisphosphate. Phosphatidylinositol-3,4,5-trisphosphate + H2O <=> 1-Phosphatidyl-D-myo-inositol 4,5-bisphosphate + Orthophosphate (R04513, EC 3.1.3.67). Catalysed by phosphatidylinositol-3,4,5-trisphosphate 3-phosphatase and dual-specificity protein phosphatase PTEN: Pten.
- 1-Phosphatidyl-D-myo-inositol 4,5-bisphosphate => 1-Phosphatidyl-1D-myo-inositol 5-phosphate. 1-Phosphatidyl-D-myo-inositol 4,5-bisphosphate + H2O <=> 1-Phosphatidyl-1D-myo-inositol 5-phosphate + Orthophosphate (R08981, EC 3.1.3.78). Catalysed by phosphatidylinositol-4,5-bisphosphate 4-phosphatase: 117205240.
- Phosphatidylinositol-3,4,5-trisphosphate => 1-Phosphatidyl-1D-myo-inositol 3,4-bisphosphate. Phosphatidylinositol-3,4,5-trisphosphate + H2O <=> 1-Phosphatidyl-1D-myo-inositol 3,4-bisphosphate + Orthophosphate (R09827, EC 3.1.3.36). Catalysed by inositol polyphosphate 5-phosphatase INPP5B/F: Ocrl; inositol polyphosphate 5-phosphatase INPP5E: INPP5E; synaptojanin: Synj.
- 1-Phosphatidyl-1D-myo-inositol 4-phosphate => 1,2-Diacyl-sn-glycerol + 1D-myo-Inositol 1,4-bisphosphate. 1-Phosphatidyl-1D-myo-inositol 4-phosphate + H2O <=> 1D-myo-Inositol 1,4-bisphosphate + 1,2-Diacyl-sn-glycerol (R10952, EC 3.1.4.11). Catalysed by phosphatidylinositol phospholipase C, gamma-1: sl; phosphatidylinositol phospholipase C, beta: 117204741, 117210465, Plc21C; phosphatidylinositol phospholipase C, epsilon: 117204294.
- 1-Phosphatidyl-1D-myo-inositol 4-phosphate => 1-Phosphatidyl-D-myo-inositol. 1-Phosphatidyl-1D-myo-inositol 4-phosphate + H2O <=> 1-Phosphatidyl-D-myo-inositol + Orthophosphate (R11680, EC 3.1.3.-). Catalysed by phosphatidylinositol 4-phosphatase: Sac1 (117204273); phosphatidylinositol 4-phosphatase: sp3 (117208026).
- 1-Phosphatidyl-D-myo-inositol => 1-Phosphatidyl-1D-myo-inositol 5-phosphate. ATP + 1-Phosphatidyl-D-myo-inositol <=> ADP + 1-Phosphatidyl-1D-myo-inositol 5-phosphate (R10951, EC 2.7.1.150). Catalysed by 1-phosphatidylinositol-3-phosphate 5-kinase: fab1.

Other genes on the map
- 117209813: calmodulin-like protein 4 [K02183]
- 117210138: calmodulin [K02183]
- 117216555: calmodulin-beta-like isoform X1 [K02183]
- Pkc53E (117214064): protein kinase C, brain isozyme isoform X1 [K02677; EC 2.7.11.13]
- Itpr (117206478): inositol 1,4,5-trisphosphate receptor isoform X1 [K04958]
- 117209131: putative inositol monophosphatase 3 [K15759; EC 3.1.3.7]
